# RNA processing > pre-RNA splicing > spliceosome-associated non-snRNP MOS4-associated complex (MAC) > core components > component MOS4

Organism: Arabidopsis thaliana
Source: MapMan bin assignment (MapMan store resource 532)

Genes assigned to this bin (1):
- MOS4 (modifier of snc1,4)

Identifier: 16.1.3.1.1
Parent bin: RNA processing > pre-RNA splicing > spliceosome-associated non-snRNP MOS4-associated complex (MAC) > core components
